Organism: Fibrobacter intestinalis. Proteins placed by automatic annotation (unreviewed entries).

Sub-pathway: L-valine from pyruvate
Step 1 of 4: acetolactate synthase (EC 2.2.1.6). Genes: SAMN05720469_1422 (A0A1M6YGG0), SAMN05720469_1421 (A0A1M6YGN0)
  2 pyruvate + H(+) = (2S)-2-acetolactate + CO2 [RHEA:25249]
Step 3 of 4: dihydroxy-acid dehydratase (EC 4.2.1.9). Genes: ilvD (SAMN05720469_103180, A0A1M6RBQ1)
  (2R)-2,3-dihydroxy-3-methylbutanoate = 3-methyl-2-oxobutanoate + H2O [RHEA:24809]
  (2R,3R)-2,3-dihydroxy-3-methylpentanoate = (S)-3-methyl-2-oxopentanoate + H2O [RHEA:27694]
Step 4 of 4: branched-chain-amino-acid transaminase (EC 2.6.1.42). Genes: SAMN05720469_1202 (A0A1M6VQT1)
  L-valine + 2-oxoglutarate = 3-methyl-2-oxobutanoate + L-glutamate [RHEA:24813]
  L-isoleucine + 2-oxoglutarate = (S)-3-methyl-2-oxopentanoate + L-glutamate [RHEA:24801]
  L-leucine + 2-oxoglutarate = 4-methyl-2-oxopentanoate + L-glutamate [RHEA:18321]

Not placed at a step:
Other members. Genes: SAMN05720469_14415 (A0A1M6YKW6)

Pathway: L-valine biosynthesis (amino-acid biosynthesis) in Fibrobacter intestinalis.
